Lipid metabolism > glycerolipid biosynthesis > phosphatidylglycerol > phosphatidylglycerophosphate synthase (PGPS)
Miscanthus sinensis, MapMan bin assignment (PLAZA 5.0)

Identifier: 5.2.7.2
Parent bin: Lipid metabolism > glycerolipid biosynthesis > phosphatidylglycerol

Genes assigned to this bin (2):
- Misin01G392600
- Misin02G387100
